Organism: Selaginella moellendorffii. Proteins placed by automatic annotation (unreviewed entries).

Member: 2-(3-amino-3-carboxypropyl)histidine synthase (EC 2.5.1.108). Genes: SELMODRAFT_271325 (D8S5M2), SELMODRAFT_156702 (D8SMP1)
  L-histidyl-[translation elongation factor 2] + S-adenosyl-L-methionine = 2-[(3S)-amino-3-carboxypropyl]-L-histidyl-[translation elongation factor 2] + S-methyl-5'-thioadenosine + H(+) [RHEA:36783]
Member: diphthine methyl ester synthase (EC 2.1.1.314). Genes: SELMODRAFT_232025 (D8RQI7), SELMODRAFT_232835 (D8S0B5)
  2-[(3S)-amino-3-carboxypropyl]-L-histidyl-[translation elongation factor 2] + 4 S-adenosyl-L-methionine = diphthine methyl ester-[translation elongation factor 2] + 4 S-adenosyl-L-homocysteine + 3 H(+) [RHEA:42652]
Other members. Genes: SELMODRAFT_110295 (D8S7H1), SELMODRAFT_135128 (D8T9Q8)

Pathway: peptidyl-diphthamide biosynthesis (protein modification) in Selaginella moellendorffii.
